Organism: Coffea canephora
Source: MapMan bin assignment (PLAZA 5.0)

Component RanBPM/GID1 (1):
Cc10_g10260

Ligase component GID2 (2):
Cc02_g20510, Cc07_g07760

Component GID3 (3):
Cc08_g14940, Cc00_g22570, Cc02_g38220

Component GID4/GID10 (1):
Cc06_g02320

Component GID5 (1):
Cc00_g05950

Deubiquitinase component (1):
Cc05_g12790

Component GID7 (2):
Cc01_g17630, Cc05_g00850

Component GID8 (1):
Cc02_g12740

Component GID9 (1):
Cc02_g08700

MapMan bin: Protein homeostasis > ubiquitin-proteasome system > N-degron pathways > Pro/N-degron pathway > GID ubiquitination complex
Identifier: 19.2.1.3.1
Parent bin: Protein homeostasis > ubiquitin-proteasome system > N-degron pathways > Pro/N-degron pathway
Child terms with annotated genes: Protein homeostasis > ubiquitin-proteasome system > N-degron pathways > Pro/N-degron pathway > GID ubiquitination complex > component RanBPM/GID1 (1); Protein homeostasis > ubiquitin-proteasome system > N-degron pathways > Pro/N-degron pathway > GID ubiquitination complex > ubiquitin ligase component GID2 (2); Protein homeostasis > ubiquitin-proteasome system > N-degron pathways > Pro/N-degron pathway > GID ubiquitination complex > ubiquitin-conjugating component GID3 (3); Protein homeostasis > ubiquitin-proteasome system > N-degron pathways > Pro/N-degron pathway > GID ubiquitination complex > N-recognin component GID4/GID10 (1); Protein homeostasis > ubiquitin-proteasome system > N-degron pathways > Pro/N-degron pathway > GID ubiquitination complex > component GID5 (1); Protein homeostasis > ubiquitin-proteasome system > N-degron pathways > Pro/N-degron pathway > GID ubiquitination complex > deubiquitinase component (GID6/UBP14) (1); Protein homeostasis > ubiquitin-proteasome system > N-degron pathways > Pro/N-degron pathway > GID ubiquitination complex > component GID7 (2); Protein homeostasis > ubiquitin-proteasome system > N-degron pathways > Pro/N-degron pathway > GID ubiquitination complex > component GID8 (1); Protein homeostasis > ubiquitin-proteasome system > N-degron pathways > Pro/N-degron pathway > GID ubiquitination complex > component GID9 (1)
